Organism: Pardalotus punctatus. Proteins placed by automatic annotation (unreviewed entries).

Sub-pathway: (S)-allantoin from urate
Step 1 of 3: factor independent urate hydroxylase (EC 1.7.3.3). Genes: Uox (PARPUN_R03659, A0A7L3ITD0)
  urate + O2 + H2O = 5-hydroxyisourate + H2O2 [RHEA:21368]

Pathway: urate degradation (purine metabolism) in Pardalotus punctatus.
